Protein processing in endoplasmic reticulum - Aureococcus anophagefferens
KEGG pathway aaf04141
Organism: Aureococcus anophagefferens (Eukaryotes > Protists > Stramenopiles > Pelagophytes)
The steps and any description are KEGG's general ones. This genome's genes are matched to them by orthology.
Class: Genetic Information Processing > Folding, sorting and degradation

The endoplasmic reticulum (ER) is a subcellular organelle where proteins are folded with the help of lumenal chaperones. Newly synthesized peptides enter the ER via the sec61 pore and are glycosylated. Correctly folded proteins are packaged into transport vesicles that shuttle them to the Golgi complex. Misfolded proteins are retained within the ER lumen in complex with molecular chaperones. Proteins that are terminally misfolded bind to BiP and are directed toward degradation through the proteasome in a process called ER-associated degradation (ERAD). Accumulation of misfolded proteins in the ER causes ER stress and activates a signaling pathway called the unfolded protein response (UPR). In certain severe situations, however, the protective mechanisms activated by the UPR are not sufficient to restore normal ER function and cells die by apoptosis.

Interactions and regulation (reference wiring, genes placed by orthology)
- AURANDRAFT_26185 [SEC13]/AURANDRAFT_28308 [SEC31] binds AURANDRAFT_19426 [SEC23]/AURANDRAFT_71738 [SEC24] and AURANDRAFT_59061 [SAR1].
- AURANDRAFT_25681 [ERO1L] activates AURANDRAFT_28524 [PDIA6]/AURANDRAFT_30980 [PDIA6]/AURANDRAFT_32322 [PDIA6].
- AURANDRAFT_21380 [NSFL1C] binds AURANDRAFT_69630 [VCP].

Genes
- AURANDRAFT_70223: hypothetical protein [K10956]
- AURANDRAFT_17697: hypothetical protein [K09481]
- AURANDRAFT_25829: hypothetical protein [K07342]
- AURANDRAFT_70315: hypothetical protein [K09540]
- AURANDRAFT_10217: hypothetical protein [K07151; EC 2.4.99.18]
- AURANDRAFT_38247: hypothetical protein [K09486]
- AURANDRAFT_37153: hypothetical protein [K09487]
- AURANDRAFT_1561: hypothetical protein [K08054]
- AURANDRAFT_38222: hypothetical protein [K08056; EC 5.3.4.1]
- CRT1 (AURANDRAFT_59886): putative calreticulin precursor, calnexin [K08057]
- AURANDRAFT_10610: hypothetical protein [K23741; EC 3.2.1.209]
- AURANDRAFT_71340: hypothetical protein [K23741; EC 3.2.1.209]
- AURANDRAFT_62576: hypothetical protein [K10082]
- AURANDRAFT_59061: hypothetical protein [K07953; EC 3.6.5.-]
- AURANDRAFT_26185: hypothetical protein [K14004]
- AURANDRAFT_28308: hypothetical protein [K14005]
- AURANDRAFT_19426: hypothetical protein [K14006]
- AURANDRAFT_71738: hypothetical protein [K14007]
- AURANDRAFT_30199: hypothetical protein [K10085]
- AURANDRAFT_28524: hypothetical protein [K09584; EC 5.3.4.1]
- AURANDRAFT_30980: hypothetical protein [K09584; EC 5.3.4.1]
- AURANDRAFT_32322: hypothetical protein [K09584; EC 5.3.4.1]
- AURANDRAFT_25681: hypothetical protein [K10950; EC 1.8.4.-]
- AURANDRAFT_63519: hypothetical protein [K10088]
- AURANDRAFT_5820: hypothetical protein [K13989]
- AURANDRAFT_71775: hypothetical protein [K13989]
- AURANDRAFT_21380: hypothetical protein [K14012]
- AURANDRAFT_69630: hypothetical protein [K13525]
- AURANDRAFT_60034: hypothetical protein [K14016]
- AURANDRAFT_36205: heat shock protein 70 [K03283]
- AURANDRAFT_52275: hypothetical protein [K03283]
- AURANDRAFT_59274: hypothetical protein [K03283]
- AURANDRAFT_59335: hypothetical protein [K03283]
- AURANDRAFT_62444: hypothetical protein [K03283]
- AURANDRAFT_11763: hypothetical protein [K09503]
- AURANDRAFT_59942: hypothetical protein [K09503]
- AURANDRAFT_54950: hypothetical protein [K09518]
- AURANDRAFT_31909: hypothetical protein [K04079]
- AURANDRAFT_59935: hypothetical protein [K04079]
- AURANDRAFT_72700: hypothetical protein [K04079]
- AURANDRAFT_69248: hypothetical protein [K13719; EC 3.1.2.-]
- AURANDRAFT_53989: hypothetical protein [K10839]
- AURANDRAFT_65764: hypothetical protein [K04523]
- AURANDRAFT_69770: hypothetical protein [K03237]
- AURANDRAFT_72304: hypothetical protein [K03237]
- AURANDRAFT_67978: hypothetical protein [K08653; EC 3.4.21.112]
- AURANDRAFT_20698: hypothetical protein [K04554; EC 2.3.2.23]
- AURANDRAFT_22552: hypothetical protein [K04554; EC 2.3.2.23]
- AURANDRAFT_60286: hypothetical protein [K10575; EC 2.3.2.23]
- AURANDRAFT_1818: hypothetical protein [K10601; EC 2.3.2.27]
- AURANDRAFT_60775: hypothetical protein [K14026]
- AURANDRAFT_37088: ubiquitin-conjugating enzyme [K06689; EC 2.3.2.23]
- AURANDRAFT_7275: hypothetical protein [K06689; EC 2.3.2.23]
- AURANDRAFT_22764: hypothetical protein [K03868; EC 2.3.2.32]
- AURANDRAFT_8889: hypothetical protein [K03868; EC 2.3.2.32]
- AURANDRAFT_52007: hypothetical protein [K03347]
- AURANDRAFT_58667: hypothetical protein [K03094]
- AURANDRAFT_71154: hypothetical protein
